One subsystem of EMBL GEMs Calditerricola satsumensis JCM 14719, a genome-scale metabolic model of Calditerricola satsumensis JCM 14719: 42 reactions and 7 genes.
The model file names no subsystems; reactions are grouped by the subsystem or pathway that their identifiers have in BiGG, VMH, KEGG or MetaCyc, so a group may be only a fragment of its pathway.

- 2 Acetyl-CoA <=> Acetoacetyl-CoA + Coenzyme A in the cytosol. Acetyl-CoA C-acetyltransferase (EC 2.3.1.9), encoded by WP_054669230.1.
- Acetoacetyl-CoA + H+ + Nicotinamide adenine dinucleotide - reduced <=> (S)-3-Hydroxybutanoyl-CoA + Nicotinamide adenine dinucleotide in the cytosol. 3-hydroxyacyl-CoA dehydrogenase (acetoacetyl-CoA) (EC 1.1.1.35), encoded by WP_083463175.1.
- (S)-3-Hydroxybutanoyl-CoA <=> Crotonoyl-CoA + H2O in the cytosol. 3-hydroxyacyl-CoA dehydratase (3-hydroxybutanoyl-CoA) (EC 4.2.1.55), encoded by WP_054670656.1.
- (S)-3-Hydroxybutanoyl-CoA + Nicotinamide adenine dinucleotide => Acetoacetyl-CoA + H+ + Nicotinamide adenine dinucleotide - reduced in the cytosol. 3-hydroxyacyl-CoA dehydrogenase (acetoacetyl-CoA) (EC 1.1.1.35), encoded by WP_083463069.1.
- Acetyl-CoA + Butanoyl-CoA <=> 3-Oxohexanoyl-CoA + Coenzyme A in the cytosol. Acetyl-CoA C-acyltransferase (butanoyl-CoA) (r) (EC 2.3.1.9), encoded by WP_054669230.1 or WP_054671856.1.
- 3-Oxohexanoyl-CoA + H+ + Nicotinamide adenine dinucleotide - reduced <=> (S)-3-Hydroxyhexanoyl-CoA + Nicotinamide adenine dinucleotide in the cytosol. 3-hydroxyacyl-CoA dehydrogenase (3-oxohexanoyl-CoA) (EC 1.1.1.35), encoded by WP_083463175.1.
- (S)-3-Hydroxyhexanoyl-CoA <=> H2O + Trans-Hex-2-enoyl-CoA in the cytosol. 3-hydroxyacyl-CoA dehydratase (3-hydroxyhexanoyl-CoA) (EC 4.2.1.74), encoded by WP_054670656.1 or WP_083462932.1.
- Flavin adenine dinucleotide oxidized + Hexanoyl-CoA (n-C6:0CoA) <=> Flavin adenine dinucleotide reduced + Trans-Hex-2-enoyl-CoA in the cytosol. Acyl-CoA dehydrogenase (hexanoyl-CoA) (EC 1.3.99.3), no gene assigned.
- (S)-3-Hydroxyhexanoyl-CoA + Nicotinamide adenine dinucleotide => 3-Oxohexanoyl-CoA + H+ + Nicotinamide adenine dinucleotide - reduced in the cytosol. 3-hydroxyacyl-CoA dehydrogenase (3-oxohexanoyl-CoA) (EC 1.1.1.35), encoded by WP_083463069.1.
- Acetyl-CoA + Hexanoyl-CoA (n-C6:0CoA) <=> 3-Oxooctanoyl-CoA + Coenzyme A in the cytosol. Acetyl-CoA C-acyltransferase (hexanoyl-CoA) (r) (EC 2.3.1.9), encoded by WP_054671856.1.
- 3-Oxooctanoyl-CoA + H+ + Nicotinamide adenine dinucleotide - reduced <=> (S)-3-Hydroxyoctanoyl-CoA + Nicotinamide adenine dinucleotide in the cytosol. 3-hydroxyacyl-CoA dehydrogenase (3-oxooctanoyl-CoA) (EC 1.1.1.35), encoded by WP_083463175.1.
- (S)-3-Hydroxyoctanoyl-CoA <=> H2O + Trans-Oct-2-enoyl-CoA in the cytosol. 3-hydroxyacyl-CoA dehydratase (3-hydroxyoctanoyl-CoA) (EC 4.2.1.74), encoded by WP_054670656.1 or WP_083462932.1.
- Flavin adenine dinucleotide oxidized + Octanoyl-CoA (n-C8:0CoA) <=> Flavin adenine dinucleotide reduced + Trans-Oct-2-enoyl-CoA in the cytosol. Acyl-CoA dehydrogenase (octanoyl-CoA) (EC 1.3.99.3), no gene assigned.
- (S)-3-Hydroxyoctanoyl-CoA + Nicotinamide adenine dinucleotide => 3-Oxooctanoyl-CoA + H+ + Nicotinamide adenine dinucleotide - reduced in the cytosol. 3-hydroxyacyl-CoA dehydrogenase (3-oxooctanoyl-CoA) (EC 1.1.1.35), encoded by WP_083463069.1.
- Acetyl-CoA + Octanoyl-CoA (n-C8:0CoA) <=> 3-Oxodecanoyl-CoA + Coenzyme A in the cytosol. Acetyl-CoA C-acyltransferase (octanoyl-CoA) (r) (EC 2.3.1.9), encoded by WP_054671856.1.
- 3-Oxodecanoyl-CoA + H+ + Nicotinamide adenine dinucleotide - reduced <=> (S)-3-Hydroxydecanoyl-CoA + Nicotinamide adenine dinucleotide in the cytosol. 3-hydroxyacyl-CoA dehydrogenase (3-oxodecanoyl-CoA) (EC 1.1.1.35), encoded by WP_083463175.1.
- (S)-3-Hydroxydecanoyl-CoA <=> Trans-Dec-2-enoyl-CoA + H2O in the cytosol. 3-hydroxyacyl-CoA dehydratase (3-hydroxydecanoyl-CoA) (EC 4.2.1.74), encoded by WP_054670656.1 or WP_083462932.1.
- Decanoyl-CoA (n-C10:0CoA) + Flavin adenine dinucleotide oxidized <=> Trans-Dec-2-enoyl-CoA + Flavin adenine dinucleotide reduced in the cytosol. Acyl-CoA dehydrogenase (decanoyl-CoA) (EC 1.3.99.3), no gene assigned.
- (S)-3-Hydroxydecanoyl-CoA + Nicotinamide adenine dinucleotide => 3-Oxodecanoyl-CoA + H+ + Nicotinamide adenine dinucleotide - reduced in the cytosol. 3-hydroxyacyl-CoA dehydrogenase (3-oxodecanoyl-CoA) (EC 1.1.1.35), encoded by WP_083463069.1.
- Acetyl-CoA + Tetradecanoyl-CoA (n-C14:0CoA) <=> 3-Oxohexadecanoyl-CoA + Coenzyme A in the cytosol. Acetyl-CoA C-acyltransferase (tetradecanoyl-CoA) (r) (EC 2.3.1.9), encoded by WP_054671856.1.
- 3-Oxohexadecanoyl-CoA + H+ + Nicotinamide adenine dinucleotide - reduced <=> (S)-3-Hydroxyhexadecanoyl-CoA + Nicotinamide adenine dinucleotide in the cytosol. 3-hydroxyacyl-CoA dehydrogenase (3-oxohexadecanoyl-CoA) (EC 1.1.1.35), encoded by WP_083463175.1.
- (S)-3-Hydroxyhexadecanoyl-CoA <=> H2O + Trans-Hexadec-2-enoyl-CoA in the cytosol. 3-hydroxyacyl-CoA dehydratase (3-hydroxyhexadecanoyl-CoA) (EC 4.2.1.74), encoded by WP_054670656.1 or WP_083462932.1.
- Hexadecenoyl-CoA (n-C16:1CoA) <=> Trans-Hexadec-2-enoyl-CoA in the cytosol. 3-cis-2-trans-enoyl-CoA isomerase (EC 5.3.3.8), encoded by WP_054670656.1 or WP_083463069.1.
- (S)-3-Hydroxyhexadecanoyl-CoA + Nicotinamide adenine dinucleotide => 3-Oxohexadecanoyl-CoA + H+ + Nicotinamide adenine dinucleotide - reduced in the cytosol. 3-hydroxyacyl-CoA dehydrogenase (3-oxohexadecanoyl-CoA) (EC 1.1.1.35), encoded by WP_083463069.1.
- Acetyl-CoA + ATP + Bicarbonate => ADP + H+ + Malonyl-CoA + Phosphate in the cytosol. Acetyl-CoA carboxylase (EC 6.4.1.2), no gene assigned.
- Acyl carrier protein + Malonyl-CoA <=> Coenzyme A + Malonyl-[acyl-carrier protein] in the cytosol. Malonyl-CoA-ACP transacylase (EC 2.3.1.86), no gene assigned.
- Acetyl-ACP + H+ + Malonyl-[acyl-carrier protein] => Acyl carrier protein + Acetoacetyl-ACP + CO2 in the cytosol. Beta-ketoacyl-ACP synthase (EC 2.3.1.86), encoded by WP_083463194.1.
- Acyl carrier protein + Acetyl-CoA <=> Acetyl-ACP + Coenzyme A in the cytosol. Acetyl-CoA ACP transacylase (EC 2.3.1.86), encoded by WP_083463194.1.
- Acetyl-CoA + H+ + Malonyl-[acyl-carrier protein] => Acetoacetyl-ACP + CO2 + Coenzyme A in the cytosol. Beta-ketoacyl-ACP synthase (2) (EC 2.3.1.180), encoded by WP_083463194.1.
- H+ + Malonyl-[acyl-carrier protein] => Acetyl-ACP + CO2 in the cytosol. Malonyl-ACP decarboxylase (EC 4.1.1.87), encoded by WP_083463194.1.
- Dodecanoyl-CoA (n-C12:0CoA) + Flavin adenine dinucleotide oxidized => Trans-Dodec-2-enoyl-CoA + Flavin adenine dinucleotide reduced in the cytosol. Acyl-CoA dehydrogenase (dodecanoyl-CoA) (EC 1.3.99.3), no gene assigned.
- (S)-3-Hydroxydodecanoyl-CoA <=> Trans-Dodec-2-enoyl-CoA + H2O in the cytosol. 3-hydroxyacyl-CoA dehydratase (3-hydroxydodecanoyl-CoA) (EC 4.2.1.74), encoded by WP_054670656.1.
- Tetradecenoyl-CoA (n-C14:1CoA) <=> Trans-Tetradec-2-enoyl-CoA in the cytosol. 3-cis-2-trans-enoyl-CoA isomerase (EC 5.3.3.8), encoded by WP_054670656.1 or WP_083463069.1.
- (S)-3-Hydroxytetradecanoyl-CoA <=> H2O + Trans-Tetradec-2-enoyl-CoA in the cytosol. 3-hydroxyacyl-CoA dehydratase (3-hydroxytetradecanoyl-CoA) (EC 4.2.1.74), encoded by WP_054670656.1 or WP_083462932.1.
- Octadecenoyl-CoA (n-C18:1CoA) <=> Trans-Octadec-2-enoyl-CoA in the cytosol. 3-cis-2-trans-enoyl-CoA isomerase (EC 5.3.3.8), encoded by WP_054670656.1 or WP_083463069.1.
- (S)-3-Hydroxyoctadecanoyl-CoA <=> H2O + Trans-Octadec-2-enoyl-CoA in the cytosol. 3-hydroxyacyl-CoA dehydratase (3-hydroxyoctadecanoyl-CoA) (EC 4.2.1.134), encoded by WP_054670656.1.
- 3-Oxododecanoyl-CoA + H+ + Nicotinamide adenine dinucleotide - reduced <=> (S)-3-Hydroxydodecanoyl-CoA + Nicotinamide adenine dinucleotide in the cytosol. 3-hydroxyacyl-CoA dehydrogenase (3-oxododecanoyl-CoA) (EC 1.1.1.35), encoded by WP_083463175.1.
- (S)-3-Hydroxydodecanoyl-CoA + Nicotinamide adenine dinucleotide => 3-Oxododecanoyl-CoA + H+ + Nicotinamide adenine dinucleotide - reduced in the cytosol. 3-hydroxyacyl-CoA dehydrogenase (3-oxododecanoyl-CoA) (EC 1.1.1.35), encoded by WP_083463069.1.
- 3-Oxotetradecanoyl-CoA + H+ + Nicotinamide adenine dinucleotide - reduced <=> (S)-3-Hydroxytetradecanoyl-CoA + Nicotinamide adenine dinucleotide in the cytosol. 3-hydroxyacyl-CoA dehydrogenase (3-oxotetradecanoyl-CoA) (EC 1.1.1.35), encoded by WP_083463175.1.
- (S)-3-Hydroxytetradecanoyl-CoA + Nicotinamide adenine dinucleotide => 3-Oxotetradecanoyl-CoA + H+ + Nicotinamide adenine dinucleotide - reduced in the cytosol. 3-hydroxyacyl-CoA dehydrogenase (3-oxotetradecanoyl-CoA) (EC 1.1.1.35), encoded by WP_083463069.1.
- 3-Oxooctadecanoyl-CoA + H+ + Nicotinamide adenine dinucleotide - reduced <=> (S)-3-Hydroxyoctadecanoyl-CoA + Nicotinamide adenine dinucleotide in the cytosol. 3-hydroxyacyl-CoA dehydrogenase (3-oxooctadecanoyl-CoA), peroxisomal (EC 1.1.1.35), encoded by WP_083463175.1.
- (S)-3-Hydroxyoctadecanoyl-CoA + Nicotinamide adenine dinucleotide => 3-Oxooctadecanoyl-CoA + H+ + Nicotinamide adenine dinucleotide - reduced in the cytosol. 3-hydroxyacyl-CoA dehydrogenase (3-oxooctadecanoyl-CoA) (EC 1.1.1.35), encoded by WP_083463069.1.

Genes: WP_054669230.1, WP_054671856.1, WP_083463194.1, WP_054670656.1, WP_083463069.1, WP_083462932.1, WP_083463175.1

Subsystem: Membrane Lipid Metabolism